EMBL GEMs Ileibacterium massiliense Marseille P3115: Transport, Inner Membrane
Organism: Ileibacterium massiliense Marseille P3115
64 reactions and 19 genes.
The model file names no subsystems; reactions are grouped by the subsystem or pathway that their identifiers have in BiGG, VMH, KEGG or MetaCyc, so a group may be only a fragment of its pathway.

1. 2-Acyl-sn-glycero-3-phosphatidate (n-C12:0) transporter via facilitated diffusion (periplasm) (2AGPA120tipp)
   2-dodecanoyl-sn-glycerol 3-phosphate [periplasm] -> 2-dodecanoyl-sn-glycerol 3-phosphate [cytosol]

2. 2-Acyl-sn-glycero-3-phosphatidate (n-C14:0) transporter via facilitated diffusion (periplasm) (2AGPA140tipp)
   2-tetradecanoyl-sn-glycerol 3-phosphate [periplasm] -> 2-tetradecanoyl-sn-glycerol 3-phosphate [cytosol]

3. 2-Acyl-sn-glycero-3-phosphatidate (n-C18:0) transporter via facilitated diffusion (periplasm) (2AGPA180tipp)
   2-octadecanoyl-sn-glycerol 3-phosphate [periplasm] -> 2-octadecanoyl-sn-glycerol 3-phosphate [cytosol]

4. 2-Acyl-sn-glycero-3-phosphatidate (n-C18:1) transporter via facilitated diffusion (periplasm) (2AGPA181tipp)
   2-octadec-11-enoyl-sn-glycerol 3-phosphate [periplasm] -> 2-octadec-11-enoyl-sn-glycerol 3-phosphate [cytosol]

5. 2-Acyl-sn-glycero-3-phosphoethanolamine (n-C12:0) transporter via facilitated diffusion (periplasm) (2AGPE120tipp)
   2-Acyl-sn-glycero-3-phosphoethanolamine (n-C12:0) [periplasm] -> 2-Acyl-sn-glycero-3-phosphoethanolamine (n-C12:0) [cytosol]

6. 2-Acyl-sn-glycero-3-phosphoethanolamine (n-C14:0) transporter via facilitated diffusion (periplasm) (2AGPE140tipp)
   2-Acyl-sn-glycero-3-phosphoethanolamine (n-C14:0) [periplasm] -> 2-Acyl-sn-glycero-3-phosphoethanolamine (n-C14:0) [cytosol]

7. 2-Acyl-sn-glycero-3-phosphoethanolamine (n-C14:1) transporter via facilitated diffusion (periplasm) (2AGPE141tipp)
   2-Acyl-sn-glycero-3-phosphoethanolamine (n-C14:1) [periplasm] -> 2-Acyl-sn-glycero-3-phosphoethanolamine (n-C14:1) [cytosol]

8. 2-Acyl-sn-glycero-3-phosphoethanolamine (n-C16:0) transporter via facilitated diffusion (periplasm) (2AGPE160tipp)
   2-Acyl-sn-glycero-3-phosphoethanolamine (n-C16:0) [periplasm] -> 2-Acyl-sn-glycero-3-phosphoethanolamine (n-C16:0) [cytosol]

9. 2-Acyl-sn-glycero-3-phosphoethanolamine (n-C16:1) transporter via facilitated diffusion (periplasm) (2AGPE161tipp)
   2-Acyl-sn-glycero-3-phosphoethanolamine (n-C16:1) [periplasm] -> 2-Acyl-sn-glycero-3-phosphoethanolamine (n-C16:1) [cytosol]

10. 2-Acyl-sn-glycero-3-phosphoethanolamine (n-C18:0) transporter via facilitated diffusion (periplasm) (2AGPE180tipp)
   2-Acyl-sn-glycero-3-phosphoethanolamine (n-C18:0) [periplasm] -> 2-Acyl-sn-glycero-3-phosphoethanolamine (n-C18:0) [cytosol]

11. 2-Acyl-sn-glycero-3-phosphoethanolamine (n-C18:1) transporter via facilitated diffusion (periplasm) (2AGPE181tipp)
   2-Acyl-sn-glycero-3-phosphoethanolamine (n-C18:1) [periplasm] -> 2-Acyl-sn-glycero-3-phosphoethanolamine (n-C18:1) [cytosol]

12. 2-Acyl-sn-glycero-3-phosphoglycerol (n-C14:0) transporter via facilitated diffusion (periplasm) (2AGPG140tipp)
   2-Acyl-sn-glycero-3-phosphoglycerol (n-C14:0) [periplasm] -> 2-Acyl-sn-glycero-3-phosphoglycerol (n-C14:0) [cytosol]

13. 2-Acyl-sn-glycero-3-phosphoglycerol (n-C18:1) transporter via facilitated diffusion (periplasm) (2AGPG181tipp)
   2-Acyl-sn-glycero-3-phosphoglycerol (n-C18:1) [periplasm] -> 2-Acyl-sn-glycero-3-phosphoglycerol (n-C18:1) [cytosol]

14. 2-oxobutanoate transport out via proton symport (periplasm) (2OBUTt2ipp)
   2-Oxobutanoate [cytosol] + H+ [cytosol] -> H+ [periplasm] + 2-Oxobutanoate [periplasm]

15. H+/Isovalerate symport (periplasm) (3MBt2pp)
   H+ [periplasm] + 3-Methylbutanoic acid [periplasm] -> H+ [cytosol] + 3-Methylbutanoic acid [cytosol]

16. Adenine transport via proton symport (reversible) (periplasm) (ADEt2rpp)
   Adenine [periplasm] + H+ [periplasm] <-> Adenine [cytosol] + H+ [cytosol]
   Genes: WP_071132829.1

17. L-arginine transport via ABC system (periplasm) (ARGabcpp), EC 3.6.3.21
   ATP [cytosol] + H2O [cytosol] + L-Arginine [periplasm] -> ADP [cytosol] + L-Arginine [cytosol] + H+ [cytosol] + Phosphate [cytosol]
   Genes: WP_071132735.1 and WP_071133124.1

18. Arginine/ornithine antiporter (periplasm) (ARGORNt7pp)
   Ornithine [cytosol] + L-Arginine [periplasm] <-> L-Arginine [cytosol] + Ornithine [periplasm]
   Genes: WP_071132441.1

19. Putrescine/ornithine antiporter (periplasm) (PTRCORNt7pp)
   Ornithine [cytosol] + Putrescine [periplasm] <-> Putrescine [cytosol] + Ornithine [periplasm]

20. L-carnitine outward transport (H+ antiport) (CRNt2rpp)
   L-Carnitine [periplasm] + H+ [periplasm] <-> L-Carnitine [cytosol] + H+ [cytosol]

21. Copper transport via ABC system (periplasm) (CUabcpp), EC 3.6.3.4
   ATP [cytosol] + H2O [cytosol] + Cu2+ [periplasm] -> ADP [cytosol] + Cu2+ [cytosol] + H+ [cytosol] + Phosphate [cytosol]
   Genes: WP_071131999.1 and WP_071132247.1 and WP_083377373.1

22. Iron (III) transport via ABC system (GTP) (periplasm) (FE3Gabcpp)
   GTP [cytosol] + H2O [cytosol] + Fe3+ [periplasm] -> Fe3+ [cytosol] + GDP [cytosol] + H+ [cytosol] + Phosphate [cytosol]
   Genes: WP_071132227.1

23. Glycerol-3-phosphate : phosphate antiporter (periplasm) (GLYC3Pt6pp)
   Phosphate [cytosol] + Glycerol 3-phosphate [periplasm] -> Glycerol 3-phosphate [cytosol] + Phosphate [periplasm]

24. Glycerol transport via channel (periplasm) (GLYCtpp)
   Glycerol [cytosol] <-> Glycerol [periplasm]
   Genes: none (spontaneous)

25. H2O transport via diffusion (periplasm) (H2Otpp)
   H2O [periplasm] <-> H2O [cytosol]
   Genes: none (spontaneous)

26. L-histidine transport via ABC system (periplasm) (HISabcpp), EC 3.6.3.21
   ATP [cytosol] + H2O [cytosol] + L-Histidine [periplasm] -> ADP [cytosol] + H+ [cytosol] + L-Histidine [cytosol] + Phosphate [cytosol]
   Genes: WP_071132735.1 and WP_071133124.1

27. L-alanyl-L-glutamate transport in via proton symport (periplasm) (LALALGLUtpp)
   L-alanine-L-glutamate [periplasm] + H+ [periplasm] -> L-alanine-L-glutamate [cytosol] + H+ [cytosol]

28. L-lysine transport via ABC system (periplasm) (LYSabcpp), EC 3.6.3.21
   ATP [cytosol] + H2O [cytosol] + L-Lysine [periplasm] -> ADP [cytosol] + H+ [cytosol] + L-Lysine [cytosol] + Phosphate [cytosol]
   Genes: WP_071132735.1 and WP_071133124.1

29. Phosphatidate transport via ABC system (n-C12:0, periplasm) (PA120abcpp)
   ATP [cytosol] + H2O [cytosol] + 1,2-didodecanoyl-sn-glycerol 3-phosphate [cytosol] -> ADP [cytosol] + H+ [cytosol] + Phosphate [cytosol] + 1,2-didodecanoyl-sn-glycerol 3-phosphate [periplasm]
   Genes: WP_071132113.1

30. Phosphatidate transport via ABC system (n-C14:0, periplasm) (PA140abcpp)
   ATP [cytosol] + H2O [cytosol] + 1,2-ditetradecanoyl-sn-glycerol 3-phosphate [cytosol] -> ADP [cytosol] + H+ [cytosol] + Phosphate [cytosol] + 1,2-ditetradecanoyl-sn-glycerol 3-phosphate [periplasm]
   Genes: WP_071132113.1

31. Phosphatidate transport via ABC system (n-C14:1, periplasm) (PA141abcpp)
   ATP [cytosol] + H2O [cytosol] + 1,2-ditetradec-7-enoyl-sn-glycerol 3-phosphate [cytosol] -> ADP [cytosol] + H+ [cytosol] + Phosphate [cytosol] + 1,2-ditetradec-7-enoyl-sn-glycerol 3-phosphate [periplasm]
   Genes: WP_071132113.1

32. Phosphatidate transport via ABC system (n-C18:0, periplasm) (PA180abcpp)
   ATP [cytosol] + H2O [cytosol] + 1,2-dioctadecanoyl-sn-glycerol 3-phosphate [cytosol] -> ADP [cytosol] + H+ [cytosol] + Phosphate [cytosol] + 1,2-dioctadecanoyl-sn-glycerol 3-phosphate [periplasm]
   Genes: WP_071132113.1

33. Phosphatidate transport via ABC system (n-C18:1, periplasm) (PA181abcpp)
   ATP [cytosol] + H2O [cytosol] + 1,2-dioctadec-11-enoyl-sn-glycerol 3-phosphate [cytosol] -> ADP [cytosol] + H+ [cytosol] + Phosphate [cytosol] + 1,2-dioctadec-11-enoyl-sn-glycerol 3-phosphate [periplasm]
   Genes: WP_071132113.1

34. Phosphatidylethanolamine transport via ABC system (n-C12:0, periplasm) (PE120abcpp)
   ATP [cytosol] + H2O [cytosol] + Phosphatidylethanolamine (didodecanoyl, n-C12:0) [cytosol] -> ADP [cytosol] + H+ [cytosol] + Phosphate [cytosol] + Phosphatidylethanolamine (didodecanoyl, n-C12:0) [periplasm]
   Genes: WP_009346315.1 or WP_071132113.1

35. Phosphatidylethanolamine transport via ABC system (n-C14:0, periplasm) (PE140abcpp)
   ATP [cytosol] + H2O [cytosol] + Phosphatidylethanolamine (ditetradecanoyl, n-C14:0) [cytosol] -> ADP [cytosol] + H+ [cytosol] + Phosphate [cytosol] + Phosphatidylethanolamine (ditetradecanoyl, n-C14:0) [periplasm]
   Genes: WP_071132113.1

36. Phosphatidylethanolamine transport via ABC system (n-C14:1, periplasm) (PE141abcpp)
   ATP [cytosol] + H2O [cytosol] + Phosphatidylethanolamine (ditetradec-7-enoyl, n-C14:1) [cytosol] -> ADP [cytosol] + H+ [cytosol] + Phosphate [cytosol] + Phosphatidylethanolamine (ditetradec-7-enoyl, n-C14:1) [periplasm]
   Genes: WP_071132113.1

37. Phosphatidylethanolamine transport via ABC system (n-C16:0, periplasm) (PE160abcpp)
   ATP [cytosol] + H2O [cytosol] + Phosphatidylethanolamine (dihexadecanoyl, n-C16:0) [cytosol] -> ADP [cytosol] + H+ [cytosol] + Phosphate [cytosol] + Phosphatidylethanolamine (dihexadecanoyl, n-C16:0) [periplasm]
   Genes: WP_009346315.1 or WP_071132113.1

38. Phosphatidylethanolamine transport via ABC system (n-C16:1, periplasm) (PE161abcpp)
   ATP [cytosol] + H2O [cytosol] + Phosphatidylethanolamine (dihexadec-9enoyl, n-C16:1) [cytosol] -> ADP [cytosol] + H+ [cytosol] + Phosphate [cytosol] + Phosphatidylethanolamine (dihexadec-9enoyl, n-C16:1) [periplasm]
   Genes: WP_009346315.1 or WP_071132113.1

39. Phosphatidylethanolamine transport via ABC system (n-C18:0, periplasm) (PE180abcpp)
   ATP [cytosol] + H2O [cytosol] + Phosphatidylethanolamine (dioctadecanoyl, n-C18:0) [cytosol] -> ADP [cytosol] + H+ [cytosol] + Phosphate [cytosol] + Phosphatidylethanolamine (dioctadecanoyl, n-C18:0) [periplasm]
   Genes: WP_009346315.1 or WP_071132113.1

40. Phosphatidylethanolamine transport via ABC system (n-C18:1, periplasm) (PE181abcpp)
   ATP [cytosol] + H2O [cytosol] + Phosphatidylethanolamine (dioctadec-11-enoyl, n-C18:1) [cytosol] -> ADP [cytosol] + H+ [cytosol] + Phosphate [cytosol] + Phosphatidylethanolamine (dioctadec-11-enoyl, n-C18:1) [periplasm]
   Genes: WP_009346315.1 or WP_071132113.1

41. Phosphatidylglycerol transport via ABC system (n-C12:0, periplasm) (PG120abcpp)
   ATP [cytosol] + H2O [cytosol] + Phosphatidylglycerol (didodecanoyl, n-C12:0) [cytosol] -> ADP [cytosol] + H+ [cytosol] + Phosphate [cytosol] + Phosphatidylglycerol (didodecanoyl, n-C12:0) [periplasm]
   Genes: WP_071132113.1

42. Phosphatidylglycerol transport via ABC system (n-C14:0, periplasm) (PG140abcpp)
   ATP [cytosol] + H2O [cytosol] + Phosphatidylglycerol (ditetradecanoyl, n-C14:0) [cytosol] -> ADP [cytosol] + H+ [cytosol] + Phosphate [cytosol] + Phosphatidylglycerol (ditetradecanoyl, n-C14:0) [periplasm]
   Genes: WP_071132113.1

43. Phosphatidylglycerol transport via ABC system (n-C16:0, periplasm) (PG160abcpp)
   ATP [cytosol] + H2O [cytosol] + Phosphatidylglycerol (dihexadecanoyl, n-C16:0) [cytosol] -> ADP [cytosol] + H+ [cytosol] + Phosphate [cytosol] + Phosphatidylglycerol (dihexadecanoyl, n-C16:0) [periplasm]
   Genes: WP_071132113.1

44. Phosphatidylglycerol transport via ABC system (n-C16:1, periplasm) (PG161abcpp)
   ATP [cytosol] + H2O [cytosol] + Phosphatidylglycerol (dihexadec-9-enoyl, n-C16:1) [cytosol] -> ADP [cytosol] + H+ [cytosol] + Phosphate [cytosol] + Phosphatidylglycerol (dihexadec-9-enoyl, n-C16:1) [periplasm]
   Genes: WP_071132113.1

45. Phosphatidylglycerol transport via ABC system (n-C18:0, periplasm) (PG180abcpp)
   ATP [cytosol] + H2O [cytosol] + Phosphatidylglycerol (dioctadecanoyl, n-C18:0) [cytosol] -> ADP [cytosol] + H+ [cytosol] + Phosphate [cytosol] + Phosphatidylglycerol (dioctadecanoyl, n-C18:0) [periplasm]
   Genes: WP_071132113.1

46. Phosphatidylglycerol transport via ABC system (n-C18:1, periplasm) (PG181abcpp)
   ATP [cytosol] + H2O [cytosol] + Phosphatidylglycerol (dioctadec-11-enoyl, n-C18:1) [cytosol] -> ADP [cytosol] + H+ [cytosol] + Phosphate [cytosol] + Phosphatidylglycerol (dioctadec-11-enoyl, n-C18:1) [periplasm]
   Genes: WP_071132113.1

47. Phosphatidylglycerophosphate transport via ABC system (n-C12:0, periplasm) (PGP120abcpp)
   ATP [cytosol] + H2O [cytosol] + Phosphatidylglycerophosphate (didodecanoyl, n-C12:0) [cytosol] -> ADP [cytosol] + H+ [cytosol] + Phosphate [cytosol] + Phosphatidylglycerophosphate (didodecanoyl, n-C12:0) [periplasm]
   Genes: WP_009346315.1 or WP_071132113.1

48. Phosphatidylglycerophosphate transport via ABC system (n-C14:0, periplasm) (PGP140abcpp)
   ATP [cytosol] + H2O [cytosol] + Phosphatidylglycerophosphate (ditetradecanoyl, n-C14:0) [cytosol] -> ADP [cytosol] + H+ [cytosol] + Phosphate [cytosol] + Phosphatidylglycerophosphate (ditetradecanoyl, n-C14:0) [periplasm]
   Genes: WP_071132113.1

49. Phosphatidylglycerophosphate transport via ABC system (n-C16:0, periplasm) (PGP160abcpp)
   ATP [cytosol] + H2O [cytosol] + Phosphatidylglycerophosphate (dihexadecanoyl, n-C16:0) [cytosol] -> ADP [cytosol] + H+ [cytosol] + Phosphate [cytosol] + Phosphatidylglycerophosphate (dihexadecanoyl, n-C16:0) [periplasm]
   Genes: WP_009346315.1 or WP_071132113.1

50. Phosphatidylglycerophosphate transport via ABC system (n-C16:1, periplasm) (PGP161abcpp)
   ATP [cytosol] + H2O [cytosol] + Phosphatidylglycerophosphate (dihexadec-9-enoyl, n-C16:1) [cytosol] -> ADP [cytosol] + H+ [cytosol] + Phosphate [cytosol] + Phosphatidylglycerophosphate (dihexadec-9-enoyl, n-C16:1) [periplasm]
   Genes: WP_009346315.1 or WP_071132113.1

51. Phosphatidylglycerophosphate transport via ABC system (n-C18:0, periplasm) (PGP180abcpp)
   ATP [cytosol] + H2O [cytosol] + Phosphatidylglycerophosphate (dioctadecanoyl, n-C18:0) [cytosol] -> ADP [cytosol] + H+ [cytosol] + Phosphate [cytosol] + Phosphatidylglycerophosphate (dioctadecanoyl, n-C18:0) [periplasm]
   Genes: WP_009346315.1 or WP_071132113.1

52. Phosphatidylglycerophosphate transport via ABC system (n-C18:1, periplasm) (PGP181abcpp)
   ATP [cytosol] + H2O [cytosol] + Phosphatidylglycerophosphate (dioctadec-11-enoyl, n-C18:1) [cytosol] -> ADP [cytosol] + H+ [cytosol] + Phosphate [cytosol] + Phosphatidylglycerophosphate (dioctadec-11-enoyl, n-C18:1) [periplasm]
   Genes: WP_009346315.1 or WP_071132113.1

53. Phosphate transport in via three Na+ symporter (periplasm) (PIt7ipp)
   3 Sodium [periplasm] + Phosphate [periplasm] -> 3 Sodium [cytosol] + Phosphate [cytosol]
   Genes: WP_071133048.1

54. Inorganic diphosphatase (one proton translocation) (periplasm) (PPA_1pp), EC 3.6.1.1
   H2O [cytosol] + Diphosphate [cytosol] -> 2 Phosphate [cytosol] + H+ [periplasm]
   Genes: WP_071132959.1

55. Na+/Propionate symporter (periplasm) (PPAt4pp)
   Sodium [periplasm] + Propionate (n-C3:0) [periplasm] -> Sodium [cytosol] + Propionate (n-C3:0) [cytosol]
   Genes: WP_071132688.1

56. L-proline reversible transport via proton symport (periplasm) (PROt2rpp)
   H+ [periplasm] + L-Proline [periplasm] <-> H+ [cytosol] + L-Proline [cytosol]

57. Na+/Proline-L symporter (periplasm) (PROt4pp)
   Sodium [periplasm] + L-Proline [periplasm] -> Sodium [cytosol] + L-Proline [cytosol]
   Genes: WP_071132688.1

58. Putrescine transport via ABC system (periplasm) (PTRCabcpp), EC 3.6.3.31
   ATP [cytosol] + H2O [cytosol] + Putrescine [periplasm] -> ADP [cytosol] + H+ [cytosol] + Phosphate [cytosol] + Putrescine [cytosol]
   Genes: WP_071132774.1 and WP_071132775.1 and WP_071133130.1 and WP_083377379.1

59. L-serine via sodium symport (periplasm) (SERt4pp)
   Sodium [periplasm] + L-Serine [periplasm] -> Sodium [cytosol] + L-Serine [cytosol]
   Genes: WP_071132949.1

60. L-threonine  via sodium symport (periplasm) (THRt4pp)
   Sodium [periplasm] + L-Threonine [periplasm] -> Sodium [cytosol] + L-Threonine [cytosol]
   Genes: WP_071132949.1

61. L-cysteine export via ABC system (cytoplasm to periplasm) (CYSabc2pp), EC 3.6.3.21
   ATP [cytosol] + L-Cysteine [cytosol] + H2O [cytosol] -> ADP [cytosol] + H+ [cytosol] + Phosphate [cytosol] + L-Cysteine [periplasm]

62. L-cysteine uptake via ABC system (periplasm) (CYSabcpp), EC 3.6.3.21
   ATP [cytosol] + H2O [cytosol] + L-Cysteine [periplasm] -> ADP [cytosol] + L-Cysteine [cytosol] + H+ [cytosol] + Phosphate [cytosol]
   Genes: WP_071132735.1 and WP_071133124.1 and WP_083377427.1

63. Spermidine transport via ABC system (periplasm) (SPMDabcpp), EC 3.6.3.31
   ATP [cytosol] + H2O [cytosol] + Spermidine [periplasm] -> ADP [cytosol] + H+ [cytosol] + Phosphate [cytosol] + Spermidine [cytosol]
   Genes: WP_071132774.1 and WP_071132775.1 and WP_071133130.1 and WP_083377379.1

64. Spermidine transport out via proton antiport (periplasm) (SPMDt3pp)
   Spermidine [cytosol] + H+ [periplasm] -> H+ [cytosol] + Spermidine [periplasm]